IMP biosynthesis via de novo pathway in Thermoflavifilum thermophilum

Class: Purine metabolism. Proteins placed by automatic annotation (unreviewed entries).

Sub-pathway: IMP from 5-formamido-1-(5-phospho-D-ribosyl)imidazole-4-carboxamide
Step 1 of 1: IMP cyclohydrolase (EC 3.5.4.10); phosphoribosylaminoimidazolecarboxamide formyltransferase (EC 2.1.2.3). Genes: purH (SAMN05660895_1189, A0A1I7NAX2)
  IMP + H2O = 5-formamido-1-(5-phospho-D-ribosyl)imidazole-4-carboxamide [RHEA:18445]
  (6R)-10-formyltetrahydrofolate + 5-amino-1-(5-phospho-beta-D-ribosyl)imidazole-4-carboxamide = 5-formamido-1-(5-phospho-D-ribosyl)imidazole-4-carboxamide + (6S)-5,6,7,8-tetrahydrofolate [RHEA:22192]

Sub-pathway: N(1)-(5-phospho-D-ribosyl)glycinamide from 5-phospho-alpha-D-ribose 1-diphosphate
Step 2 of 2: phosphoribosylamine--glycine ligase (EC 6.3.4.13). Genes: purD (SAMN05660895_0662, A0A1I7N5K5)
  5-phospho-beta-D-ribosylamine + glycine + ATP = N(1)-(5-phospho-beta-D-ribosyl)glycinamide + ADP + phosphate + H(+) [RHEA:17453]

Sub-pathway: N(2)-formyl-N(1)-(5-phospho-D-ribosyl)glycinamide from N(1)-(5-phospho-D-ribosyl)glycinamide (10-formyl THF route)
Step 1 of 1: phosphoribosylglycinamide formyltransferase 1 (EC 2.1.2.2). Genes: purN (SAMN05660895_1316, A0A1I7NCE8)
  N(1)-(5-phospho-beta-D-ribosyl)glycinamide + (6R)-10-formyltetrahydrofolate = N(2)-formyl-N(1)-(5-phospho-beta-D-ribosyl)glycinamide + (6S)-5,6,7,8-tetrahydrofolate + H(+) [RHEA:15053]

Sub-pathway: 5-amino-1-(5-phospho-D-ribosyl)imidazole from N(2)-formyl-N(1)-(5-phospho-D-ribosyl)glycinamide
Step 1 of 2: phosphoribosylformylglycinamidine synthase (EC 6.3.5.3). Genes: purL (SAMN05660895_0081, A0A1I7MY42), purS (SAMN05660895_1831, A0A1I7NGV2)
  N(2)-formyl-N(1)-(5-phospho-beta-D-ribosyl)glycinamide + L-glutamine + ATP + H2O = 2-formamido-N(1)-(5-O-phospho-beta-D-ribosyl)acetamidine + L-glutamate + ADP + phosphate + H(+) [RHEA:17129]
Step 1 of 2: phosphoribosylformylglycinamidine synthase (EC 6.3.5.3); glutaminase (EC 3.5.1.2). Genes: purQ (SAMN05660895_0588, A0A1I7N4U6)
  N(2)-formyl-N(1)-(5-phospho-beta-D-ribosyl)glycinamide + L-glutamine + ATP + H2O = 2-formamido-N(1)-(5-O-phospho-beta-D-ribosyl)acetamidine + L-glutamate + ADP + phosphate + H(+) [RHEA:17129]
  L-glutamine + H2O = L-glutamate + NH4(+) [RHEA:15889]
Step 2 of 2: phosphoribosylformylglycinamidine cyclo-ligase (EC 6.3.3.1). Genes: SAMN05660895_1759 (A0A1I7NG42)
  2-formamido-N(1)-(5-O-phospho-beta-D-ribosyl)acetamidine + ATP = 5-amino-1-(5-phospho-beta-D-ribosyl)imidazole + ADP + phosphate + H(+) [RHEA:23032]

Sub-pathway: 5-amino-1-(5-phospho-D-ribosyl)imidazole-4-carboxylate from 5-amino-1-(5-phospho-D-ribosyl)imidazole (N5-CAIR route)
Step 1 of 2: 5-(carboxyamino)imidazole ribonucleotide synthase (EC 6.3.4.18). Genes: purK (SAMN05660895_1632, A0A1I7NF61)
  5-amino-1-(5-phospho-beta-D-ribosyl)imidazole + hydrogencarbonate + ATP = 5-carboxyamino-1-(5-phospho-D-ribosyl)imidazole + ADP + phosphate + 2 H(+) [RHEA:19317]
Step 2 of 2: 5-(carboxyamino)imidazole ribonucleotide mutase (EC 5.4.99.18). Genes: purE (SAMN05660895_1633, A0A1I7NF70)
  5-carboxyamino-1-(5-phospho-D-ribosyl)imidazole + H(+) = 5-amino-1-(5-phospho-D-ribosyl)imidazole-4-carboxylate [RHEA:13193]

Sub-pathway: 5-amino-1-(5-phospho-D-ribosyl)imidazole-4-carboxamide from 5-amino-1-(5-phospho-D-ribosyl)imidazole-4-carboxylate
Step 1 of 2: phosphoribosylaminoimidazolesuccinocarboxamide synthase (EC 6.3.2.6). Genes: purC (SAMN05660895_0385, A0A1I7N236)
  5-amino-1-(5-phospho-D-ribosyl)imidazole-4-carboxylate + L-aspartate + ATP = (2S)-2-[5-amino-1-(5-phospho-beta-D-ribosyl)imidazole-4-carboxamido]succinate + ADP + phosphate + 2 H(+) [RHEA:22628]
Step 2 of 2: adenylosuccinate lyase (EC 4.3.2.2). Genes: SAMN05660895_0293 (A0A1I7N0T8)
  (2S)-2-[5-amino-1-(5-phospho-beta-D-ribosyl)imidazole-4-carboxamido]succinate = 5-amino-1-(5-phospho-beta-D-ribosyl)imidazole-4-carboxamide + fumarate [RHEA:23920]
  N(6)-(1,2-dicarboxyethyl)-AMP = fumarate + AMP [RHEA:16853]
